Pathway: Pentose phosphate pathway - Deinococcus taeanensis
KEGG pathway dtae00030
Organism: Deinococcus taeanensis (Prokaryotes > Bacteria > Deinococcota > Deinococcus)
The steps and any description are KEGG's general ones. This genome's genes are matched to them by orthology.
Class: Metabolism > Carbohydrate metabolism

[Pentose phosphate pathway, non-oxidative phase, fructose-6P => ribose-5P (module M00007, complete in this genome)]
1) D-Fructose 6-phosphate + D-Glyceraldehyde 3-phosphate <=> D-Erythrose 4-phosphate + D-Xylulose 5-phosphate (R01067, EC 2.2.1.1). Catalysed by transketolase: tkt (LAJ19_12750).
2) D-Erythrose 4-phosphate + D-Fructose 6-phosphate <=> Sedoheptulose 7-phosphate + D-Glyceraldehyde 3-phosphate. Sedoheptulose 7-phosphate + D-Glyceraldehyde 3-phosphate <=> D-Erythrose 4-phosphate + D-Fructose 6-phosphate (R08575, EC 2.2.1.2). Catalysed by transaldolase: fsa (LAJ19_05080), tal (LAJ19_18330).
3) Sedoheptulose 7-phosphate + D-Glyceraldehyde 3-phosphate <=> D-Ribose 5-phosphate + D-Xylulose 5-phosphate (R01641, EC 2.2.1.1). Catalysed by transketolase: tkt.
4) D-Xylulose 5-phosphate <=> D-Ribulose 5-phosphate. D-Ribulose 5-phosphate <=> D-Xylulose 5-phosphate (R01529, EC 5.1.3.1). Catalysed by ribulose-phosphate 3-epimerase: rpe (LAJ19_04205).
5) D-Ribulose 5-phosphate <=> D-Ribose 5-phosphate. D-Ribose 5-phosphate <=> D-Ribulose 5-phosphate (R01056, EC 5.3.1.6). Catalysed by ribose 5-phosphate isomerase A: rpiA (LAJ19_04945).

[Pentose phosphate pathway (Pentose phosphate cycle) (module M00004, partly present)]
1) beta-D-Glucose 6-phosphate => D-Glucono-1,5-lactone 6-phosphate. Reaction R02736 or R10907. No gene is listed for this step.
2) D-Glucono-1,5-lactone 6-phosphate => 6-Phospho-D-gluconate. Reaction R02035. No gene is listed for this step.
3) 6-Phospho-D-gluconate => D-Ribulose 5-phosphate. 6-Phospho-D-gluconate + NADP+ <=> D-Ribulose 5-phosphate + CO2 + NADPH + H+ (R01528, EC 1.1.1.44). Catalysed by 6-phosphogluconate dehydrogenase: gnd (LAJ19_08295), gnd (LAJ19_10330). Alternatively: 6-Phospho-D-gluconate + NAD+ <=> D-Ribulose 5-phosphate + CO2 + NADH + H+ (R10221, EC 1.1.1.343). Catalysed by 6-phosphogluconate dehydrogenase: gnd.
4) D-Ribulose 5-phosphate <=> D-Xylulose 5-phosphate. Reaction R01529 (rpe), as in step 4 of module M00007.
5) From the product of step 3: D-Ribulose 5-phosphate <=> D-Ribose 5-phosphate. Reaction R01056 (rpiA), as in step 5 of module M00007.
6) D-Ribose 5-phosphate + D-Xylulose 5-phosphate <=> Sedoheptulose 7-phosphate + D-Glyceraldehyde 3-phosphate. Reaction R01641 (tkt), as in step 3 of module M00007.
7) Sedoheptulose 7-phosphate + D-Glyceraldehyde 3-phosphate <=> D-Erythrose 4-phosphate + D-Fructose 6-phosphate. Reaction R08575 (fsa, tal), as in step 2 of module M00007.
8) D-Erythrose 4-phosphate + D-Xylulose 5-phosphate <=> D-Fructose 6-phosphate + D-Glyceraldehyde 3-phosphate. Reaction R01067 (tkt), as in step 1 of module M00007.
9) D-Fructose 6-phosphate <=> alpha-D-Glucose 6-phosphate. alpha-D-Glucose 6-phosphate <=> D-Fructose 6-phosphate (R13199, EC 5.3.1.9). Catalysed by glucose-6-phosphate isomerase: pgi (LAJ19_08900).
10) alpha-D-Glucose 6-phosphate <=> beta-D-Glucose 6-phosphate (R02739, EC 5.3.1.9). Catalysed by glucose-6-phosphate isomerase: pgi.

[Formaldehyde assimilation, ribulose monophosphate pathway (module M00345, partly present)]
1) D-Ribulose 5-phosphate + Formaldehyde <=> D-arabino-Hex-3-ulose 6-phosphate. Reaction R05338. No gene is listed for this step.
2) D-arabino-Hex-3-ulose 6-phosphate <=> D-Fructose 6-phosphate. Reaction R05339. No gene is listed for this step.
3) D-Fructose 6-phosphate => D-Fructose 1,6-bisphosphate. ATP + D-Fructose 6-phosphate <=> ADP + D-Fructose 1,6-bisphosphate (R00756, EC 2.7.1.11). Catalysed by 6-phosphofructokinase 1: pfkA (LAJ19_04575).
4) D-Fructose 1,6-bisphosphate <=> D-Glyceraldehyde 3-phosphate. D-Fructose 1,6-bisphosphate <=> Glycerone phosphate + D-Glyceraldehyde 3-phosphate (R01068, EC 4.1.2.13). Catalysed by fructose-bisphosphate aldolase, class II: fba (LAJ19_11650), LAJ19_13875.

[Further reactions]
D-Ribose 5-phosphate <=> 5-Phospho-alpha-D-ribose 1-diphosphate. ATP + D-Ribose 5-phosphate <=> AMP + 5-Phospho-alpha-D-ribose 1-diphosphate (R01049, EC 2.7.6.1). Catalysed by ribose-phosphate pyrophosphokinase: LAJ19_09860.
D-Fructose 1,6-bisphosphate => D-Fructose 6-phosphate. D-Fructose 1,6-bisphosphate + H2O <=> D-Fructose 6-phosphate + Orthophosphate (R00762, EC 3.1.3.11). Catalysed by fructose-1,6-bisphosphatase II: glpX (LAJ19_10610).
alpha-D-Glucose 6-phosphate <=> beta-D-Fructose 6-phosphate (R02740, EC 5.3.1.9). Catalysed by glucose-6-phosphate isomerase: pgi.
D-Gluconic acid => 6-Phospho-D-gluconate. ATP + D-Gluconic acid <=> ADP + 6-Phospho-D-gluconate (R01737, EC 2.7.1.12). Catalysed by gluconokinase: LAJ19_03905.
D-Glycerate => 2-Phospho-D-glycerate. D-Glycerate + ATP <=> 2-Phospho-D-glycerate + ADP (R08572, EC 2.7.1.165). Catalysed by glycerate 2-kinase: LAJ19_19515.
D-Glucono-1,5-lactone => D-Gluconic acid. D-Glucono-1,5-lactone + H2O <=> D-Gluconic acid (R01519, EC 3.1.1.17). Catalysed by gluconolactonase: LAJ19_11410.
D-Ribose <=> D-Ribose 5-phosphate. ATP + D-Ribose <=> ADP + D-Ribose 5-phosphate (R01051, EC 2.7.1.15). Catalysed by ribokinase: LAJ19_05720, LAJ19_08845.
alpha-D-Ribose 1-phosphate <=> D-Ribose 5-phosphate (R01057, EC 5.4.2.2, 5.4.2.7). Catalysed by phosphoglucomutase: pgm (LAJ19_10605); phosphopentomutase: LAJ19_10400.
2-Deoxy-D-ribose 1-phosphate <=> 2-Deoxy-D-ribose 5-phosphate (R02749, EC 5.4.2.7). Catalysed by phosphopentomutase: LAJ19_10400.
2-Deoxy-D-ribose 5-phosphate <=> D-Glyceraldehyde 3-phosphate. 2-Deoxy-D-ribose 5-phosphate <=> D-Glyceraldehyde 3-phosphate + Acetaldehyde (R01066, EC 4.1.2.4). Catalysed by deoxyribose-phosphate aldolase: deoC (LAJ19_04915).
Deoxyribose <=> 2-Deoxy-D-ribose 5-phosphate. 2-Deoxy-D-ribose 5-phosphate + ADP <=> Deoxyribose + ATP (R02750, EC 2.7.1.15). Catalysed by ribokinase: LAJ19_05720, LAJ19_08845.

[Modules complete in this genome]
PRPP biosynthesis, ribose-5P => PRPP (M00005)
Pentose phosphate pathway, non-oxidative phase, fructose-6P => ribose-5P (M00007)
